L-arginine biosynthesis in Terriglobus roseus

Class: Amino-acid biosynthesis. Proteins placed by automatic annotation (unreviewed entries).

Sub-pathway: N(2)-acetyl-L-ornithine from L-glutamate
Step 1 of 4: amino-acid N-acetyltransferase (EC 2.3.1.1); glutamate N-acetyltransferase (EC 2.3.1.35). Genes: argJ (SAMN05444167_1932, A0A1G7JS94)
  L-glutamate + acetyl-CoA = N-acetyl-L-glutamate + CoA + H(+) [RHEA:24292]
  N(2)-acetyl-L-ornithine + L-glutamate = N-acetyl-L-glutamate + L-ornithine [RHEA:15349]
Step 2 of 4: acetylglutamate kinase (EC 2.7.2.8). Genes: argB (SAMN05444167_1236, A0A1G7HWW8)
  N-acetyl-L-glutamate + ATP = N-acetyl-L-glutamyl 5-phosphate + ADP [RHEA:14629]
Step 3 of 4: N-acetyl-gamma-glutamyl-phosphate reductase (EC 1.2.1.38). Genes: argC (SAMN05444167_1237, A0A1G7HWM7)
  N-acetyl-L-glutamate 5-semialdehyde + phosphate + NADP(+) = N-acetyl-L-glutamyl 5-phosphate + NADPH + H(+) [RHEA:21588]
Step 4 of 4: acetylornithine transaminase (EC 2.6.1.11). Genes: argD (SAMN05444167_1235, A0A1G7HX37)
  N(2)-acetyl-L-ornithine + 2-oxoglutarate = N-acetyl-L-glutamate 5-semialdehyde + L-glutamate [RHEA:18049]

Sub-pathway: carbamoyl phosphate from bicarbonate
Step 1 of 1: carbamoyl-phosphate synthase (glutamine-hydrolyzing) (EC 6.3.5.5). Genes: carA (SAMN05444167_1325, A0A1G7I599)
  hydrogencarbonate + L-glutamine + 2 ATP + H2O = carbamoyl phosphate + L-glutamate + 2 ADP + phosphate + 2 H(+) [RHEA:18633]
  L-glutamine + H2O = L-glutamate + NH4(+) [RHEA:15889]
Step 1 of 1: carbamoyl-phosphate synthase (glutamine-hydrolyzing) (EC 6.3.5.5); carbamoyl-phosphate synthase (ammonia) (EC 6.3.4.16). Genes: carB (SAMN05444167_1326, A0A1G7I624)
  hydrogencarbonate + L-glutamine + 2 ATP + H2O = carbamoyl phosphate + L-glutamate + 2 ADP + phosphate + 2 H(+) [RHEA:18633]
  hydrogencarbonate + NH4(+) + 2 ATP = carbamoyl phosphate + 2 ADP + phosphate + 2 H(+) [RHEA:18029]

Sub-pathway: L-arginine from L-ornithine and carbamoyl phosphate
Step 2 of 3: argininosuccinate synthase (EC 6.3.4.5). Genes: argG (SAMN05444167_1233, A0A1G7HWW1)
  L-citrulline + L-aspartate + ATP = 2-(N(omega)-L-arginino)succinate + AMP + diphosphate + H(+) [RHEA:10932]
Step 3 of 3: argininosuccinate lyase (EC 4.3.2.1). Genes: argH (SAMN05444167_0828, A0A1G7GWI1), argH (SAMN05444167_1232, A0A1G7HWG3)
  2-(N(omega)-L-arginino)succinate = fumarate + L-arginine [RHEA:24020]

Not placed at a step:
Other members. Genes: argR (SAMN05444167_1238, A0A1G7HXR3)
